# Protein homeostasis > ubiquitin-proteasome system > N-degron pathways > Arg/N-degron pathway > N-terminal modification > Nt-glutamine amidase (NTAQ)

Organism: Glycine max
Source: MapMan bin assignment (PLAZA 5.0)

Genes assigned to this bin (1):
- LOC100806607 (protein N-terminal glutamine amidohydrolase-like)

Identifier: 19.2.1.2.1.3
Parent bin: Protein homeostasis > ubiquitin-proteasome system > N-degron pathways > Arg/N-degron pathway > N-terminal modification
